One subsystem of 67826.48 (emmamglass/ProbioticsAndWomensHealth), a genome-scale metabolic model of Citrobacter sedlakii: 6 reactions and 1 gene.
The model file names no subsystems; reactions are grouped by the subsystem or pathway that their identifiers have in BiGG, VMH, KEGG or MetaCyc, so a group may be only a fragment of its pathway.
Identifiers like cir:C2U53_04515 are KEGG genes, often of other species, which seem to stand in for this genome's matching genes.

reaction | equation | compartment | EC | gene rule | PMID
2-(2'-methylthio)ethylmalate hydroxymutase | 2-(2'-Methylthio)ethylmalate ⇌ 3-(2'-Methylthio)ethylmalate | cytosol | 5.4.4.- | cir:C2U53_04515 | -
2-(3'-methylthio)heptylmalate hydroxymutase | 2-(7'-Methylthio)heptylmalate ⇌ 3-(7'-Methylthio)heptylmalate | cytosol | 5.4.4.- | cir:C2U53_04515 | -
2-(3'-methylthio)butylmalate hydroxymutase | 2-(4'-Methylthio)butylmalate ⇌ 3-(4'-Methylthio)butylmalate | cytosol | 5.4.4.- | cir:C2U53_04515 | -
2-(3'-methylthio)pentylmalate hydroxymutase | 2-(5'-Methylthio)pentylmalate ⇌ 3-(5'-Methylthio)pentylmalate | cytosol | 5.4.4.- | cir:C2U53_04515 | -
2-(3'-methylthio)hexylmalate hydroxymutase | 2-(6'-Methylthio)hexylmalate ⇌ 3-(6'-Methylthio)hexylmalate | cytosol | 5.4.4.- | cir:C2U53_04515 | -
2-(3'-methylthio)propylmalate hydroxymutase | 2-(3'-Methylthio)propylmalate ⇌ 3-(3'-Methylthio)propylmalate | cytosol | 5.4.4.- | cir:C2U53_04515 | -

Subsystem: Glucosinolate biosynthesis